Organism: Microlunatus parietis. Proteins placed by automatic annotation (unreviewed entries).

Sub-pathway: L-valine from pyruvate
Step 1 of 4: acetolactate synthase (EC 2.2.1.6). Genes: BKA15_000872 (A0A7Y9I3F4), BKA15_000873 (A0A7Y9I453)
  2 pyruvate + H(+) = (2S)-2-acetolactate + CO2 [RHEA:25249]
Step 2 of 4: ketol-acid reductoisomerase (NADP(+)) (EC 1.1.1.86); ketol-acid reductoisomerase [NAD(P)(+)] (EC 1.1.1.383). Genes: ilvC (BKA15_000871, A0A7Y9L9F9)
  (2R)-2,3-dihydroxy-3-methylbutanoate + NADP(+) = (2S)-2-acetolactate + NADPH + H(+) [RHEA:22068]
  (2R,3R)-2,3-dihydroxy-3-methylpentanoate + NADP(+) = (S)-2-ethyl-2-hydroxy-3-oxobutanoate + NADPH + H(+) [RHEA:13493]
Step 3 of 4: dihydroxy-acid dehydratase (EC 4.2.1.9). Genes: ilvD (BKA15_001802, A0A7Y9I558), ilvD (BKA15_000883, A0A7Y9L796), ilvD (BKA15_003448, A0A7Y9L9T4)
  (2R,3R)-2,3-dihydroxy-3-methylpentanoate = (S)-3-methyl-2-oxopentanoate + H2O [RHEA:27694]
  (2R)-2,3-dihydroxy-3-methylbutanoate = 3-methyl-2-oxobutanoate + H2O [RHEA:24809]
Step 4 of 4: branched-chain-amino-acid transaminase (EC 2.6.1.42). Genes: BKA15_000854 (A0A7Y9LAC7)
  L-isoleucine + 2-oxoglutarate = (S)-3-methyl-2-oxopentanoate + L-glutamate [RHEA:24801]
  L-valine + 2-oxoglutarate = 3-methyl-2-oxobutanoate + L-glutamate [RHEA:24813]
  L-leucine + 2-oxoglutarate = 4-methyl-2-oxopentanoate + L-glutamate [RHEA:18321]

Not placed at a step:
Other members. Genes: BKA15_002854 (A0A7Y9I769)

Pathway: L-valine biosynthesis (amino-acid biosynthesis) in Microlunatus parietis.
